Pyridoxal 5'-phosphate biosynthesis in Priestia aryabhattai

Class: Cofactor biosynthesis. Proteins placed by automatic annotation (unreviewed entries).

Member: pyridoxal 5'-phosphate synthase (glutamine hydrolyzing) (EC 4.3.3.6). Genes: pdxS (HNP21_006323, A0A0J6PS48), pdxS (HNP21_001381, A0A7W3N8B7), pdxS (HNP21_004969, A0A7W3RH50)
  aldehydo-D-ribose 5-phosphate + D-glyceraldehyde 3-phosphate + L-glutamine = pyridoxal 5'-phosphate + L-glutamate + phosphate + 3 H2O + H(+) [RHEA:31507]
Member: pyridoxal 5'-phosphate synthase (glutamine hydrolyzing) (EC 4.3.3.6); glutaminase (EC 3.5.1.2). Genes: pdxT (HNP21_006324, A0A7W3RJ27)
  aldehydo-D-ribose 5-phosphate + D-glyceraldehyde 3-phosphate + L-glutamine = pyridoxal 5'-phosphate + L-glutamate + phosphate + 3 H2O + H(+) [RHEA:31507]
  L-glutamine + H2O = L-glutamate + NH4(+) [RHEA:15889]
